Thymidylate biosynthesis in Larkinella insperata LMG22510

Genome GCF_026248825.1 (Bacteroidota); 1 of 7 orthologous groups present.

- ThyA, Thymidylate synthase (COG0207; EC 2.1.1.45): OQ371_RS18565 (WP_265989726.1, 264 aa)
  dUMP + (6R)-5,10-methylene-5,6,7,8-tetrahydrofolate = 7,8-dihydrofolate + dTMP
Not found in this genome: NrdD (COG1328), Dcd (COG0717), Dut (COG0756), Dut2 (COG4508), ThyX (COG1351), Tmk (COG0125)
